trans-zeatin biosynthesis

Organism: Coccomyxa subellipsoidea C-169
Source: CsubellipsoideaCyc 1.0 (computationally predicted pathway/genome database)

Identifier: PWY-2681
Synonyms: trans-cytokinin biosynthesis; AMP-dependent cytokinin biosynthesis
Pathway class: Cytokinin Biosynthesis
Evidence: curator inference

Summary:
Supporting evidence for this pathway in Coccomyxa subellipsoidea C-169: This pathway is on the list of Ubiquitous Plant Pathways, which includes pathways that are thought to be present in all or most land plants. 

Summary from MetaCyc:

General Background

Cytokinins play important physiological roles in plants, from promotion of cell division, to release of lateral buds from apical dominance or delay of senescence. Although their biological activity, signal transduction and metabolism have long been studied, much remains to be uncovered of their genetics and biosynthesis [PMID 11337393].

The natural cytokinins are adenine derivatives and can be classified by the configuration of their N6-side chain as either isoprenoid or aromatic cytokinins. The most prevalent cytokinins by far are those with an unsaturated isoprenoid side chain, and in particular those with a trans-hydroxylated N6-side chain, such as trans-zeatin and its derivatives.

In terms of biological activity, it would seem that, at least in the plant Arabidopsis thaliana, two cytokinin species: trans-zeatin (tZ) and N6-dimethylallyladenine (iP), are considered to be active forms. By contrast, cis-zeatin (cZ) exhibits only low or no activity in this plant. It has been suggested that cis-zeatin might contribute to the synthesis of trans-zeatin through interconversion by a zeatin cis-trans-isomerase [PMID 12231873]. The biosynthesis of cis-zeatin is described in cis-zeatin biosynthesis.

Multiple routes have been proposed for the biosynthesis of trans-zeatin. One pathway is described here. A second, tRNA pathway has been proposed based on the discovery that some tRNA molecules contain an isopentenyl adenosine (iPA) residue at the site adjacent to the anticodon [PMID 402938]. The modification is catalyzed by an enzyme that has been identified in various organisms including Escherichia coli [PMID 4346747], Saccharomyces cerevisiae [PMID 4311031], Lactobacillus acidophilus [PMID 809333], Homo sapiens [PMID 11111046] and Zea mays [PMID 342386]. 

About This Pathway

The pathway thought to produce the majority of de novo cytokinins utilizes dimethylallyl diphosphate and AMP, ADP or ATP as substrates, and proceeds via the intermediate N6-(Δ2-isopentenyl)-adenosine 5'-monophosphate. The isopentenyl group of dimethylallyl diphosphate is transferred to the N6 of AMP, ADP or ATP, resulting in the production of N6-(Δ2-isopentenyl)-adenosine 5'-monophosphate, N6-(Δ2-isopentenyl)-adenosine 5'-diphosphate and N6-(Δ2-isopentenyl)-adenosine 5'-triphosphate, respectively. These reactions are catalyzed by a single enzyme, adenylate isopentenyltransferase. In Arabidopsis thaliana seven IPT genes have been identified [PMID 11313355, 11479373, 12734720].

It has been shown that an enzyme encoded by the G-12015 gene removes the phosphoribosyl group from N6-(Δ2-isopentenyl)-adenosine 5'-monophosphate, producing N6-dimethylallyladenine, which can be converted to the active trans-zeatin by a single hydroxylation reaction [PMID 17287810].

In addition, another hydroxylase in known to act on N6-(Δ2-isopentenyl)-adenosine 5'-monophosphate, N6-(Δ2-isopentenyl)-adenosine 5'-diphosphate and N6-(Δ2-isopentenyl)-adenosine 5'-triphosphate, converting them to trans-zeatin ribosides [PMID 15280363]. Following the removal of the phosphate groups from the di- and tri-phosphate forms, the product, trans-zeatin riboside monophosphate, is converted to the active form by the G-12015-encoded phosphoribohydrolase [PMID 17287810].

Two possible sources exist for the prenyl group: the mevalonate pathway (MVA) and the methylerythritol phosphate pathway I (MEP). In Arabidopsis thaliana, the plastidic MEP pathway is at the origin of the trans-zeatin species, whereas the cis-zeatin derivatives use the cytosolic MVA pathway [PMID 14726522].

Steps:
1. H+ + dimethylallyl diphosphate + ATP => N6-(Δ2-isopentenyl)-adenosine 5'-triphosphate + diphosphate (EC 2.5.1.112; RXN-4303)
   no enzyme is linked to this step in the database
2. N6-(Δ2-isopentenyl)-adenosine 5'-triphosphate + H2O + NADP+ => trans-zeatin riboside triphosphate + NADPH + H+ (EC 1.14.14; RXN-4304)
   no enzyme is linked to this step in the database
3. trans-zeatin riboside triphosphate + H2O => 2 H+ + trans-zeatin riboside diphosphate + phosphate (RXN-4310)
   no enzyme is linked to this step in the database
4. dimethylallyl diphosphate + ADP => N6-(Δ2-isopentenyl)-adenosine 5'-diphosphate + diphosphate (EC 2.5.1.112; RXN-4305)
   no enzyme is linked to this step in the database
5. N6-(Δ2-isopentenyl)-adenosine 5'-diphosphate + H2O + NADP+ => trans-zeatin riboside diphosphate + NADPH + H+ (EC 1.14.14; RXN-4306)
   no enzyme is linked to this step in the database
6. trans-zeatin riboside diphosphate + H2O => H+ + trans-zeatin riboside monophosphate + phosphate (RXN-4312)
   no enzyme is linked to this step in the database
   follows step 3
7. dimethylallyl diphosphate + AMP => N6-(Δ2-isopentenyl)-adenosine 5'-monophosphate + diphosphate (EC 2.5.1.27; RXN-4307)
   no enzyme is linked to this step in the database
8. N6-(Δ2-isopentenyl)-adenosine 5'-monophosphate + H2O + NADP+ => trans-zeatin riboside monophosphate + NADPH + H+ (EC 1.14.14; RXN-4308)
   no enzyme is linked to this step in the database
9. trans-zeatin riboside monophosphate + H2O => trans-zeatin + D-ribofuranose 5-phosphate (RXN-4314)
   enzyme: trans-zeatin riboside monophosphate phosphoribohydrolase, encoded by 25815, 7743; evidence: computational
   follows step 6
10. N6-(Δ2-isopentenyl)-adenosine 5'-monophosphate + H2O => D-ribofuranose 5-phosphate + N6-dimethylallyladenine (EC 3.2.2; RXN-4313)
   enzyme: N6-(Δ2-isopentenyl)-adenosine 5'-monophosphate phosphoribohydrolase, encoded by 25815, 7743; evidence: computational
   follows step 7
11. N6-dimethylallyladenine + H2O + an oxidized electron carrier => trans-zeatin + a reduced two electron carrier (RXN-4317)
   no enzyme is linked to this step in the database

Genes (2): 25815, 7743
